Membrane Metabolism in Lactobacillus coryniformis subsp coryniformis KCTC 3167 DSM 20001
Subsystem of EMBL GEMs Lactobacillus coryniformis subsp coryniformis KCTC 3167 DSM 20001, a genome-scale metabolic model of Lactobacillus coryniformis subsp coryniformis KCTC 3167 DSM 20001. It holds 9 reactions and 1 gene.
The model file names no subsystems; reactions are grouped by the subsystem or pathway that their identifiers have in BiGG, VMH, KEGG or MetaCyc, so a group may be only a fragment of its pathway.

reaction | equation | compartment | EC | gene rule | PMID
FASm220 | 3 H+ + (S)-Methylmalonyl-CoA + 2 NADPH + Arachidic acid -> CO2 + CoA + H2O + 2 NADP+ + Methyl behenic acid | cytosol | - | WP_010009031.1 | -
FASm240 | 3 H+ + (S)-Methylmalonyl-CoA + 2 NADPH + Methyl behenic acid -> CO2 + CoA + H2O + 2 NADP+ + Dimethyl lignoceric acid | cytosol | - | WP_010009031.1 | -
FASm260 | 3 H+ + (S)-Methylmalonyl-CoA + 2 NADPH + Dimethyl lignoceric acid -> CO2 + CoA + H2O + 2 NADP+ + Tri-methyl hexacosanoate | cytosol | - | WP_010009031.1 | -
FASm280 | 3 H+ + (S)-Methylmalonyl-CoA + 2 NADPH + Tri-methyl hexacosanoate -> CO2 + CoA + H2O + 2 NADP+ + Tetra-methyl octacosanoate | cytosol | - | WP_010009031.1 | -
PDIMAS | 2 H+ + 2 Tetra-methyl octacosanoate + Phthiocerol A -> 2 H2O + Phthiocerol dimycocerosate A (Mtb) | cytosol | - | - | -
PREPTHS | 14 H+ + 2 Malonyl-CoA + 2 (S)-Methylmalonyl-CoA + 10 NADPH + Eicosanoyl-ACP (n-C20:0) -> 2 CO2 + 4 CoA + 5 H2O + 10 NADP+ + Phthiocerol precursor bound ACP | cytosol | - | - | -
PREPHACPH | H2O + Phthiocerol precursor bound ACP -> Acyl carrier protein + H+ + Phthiocerol precursor | cytosol | - | - | -
PHTHDLS | H+ + Phthiocerol precursor -> CO2 + Phthiodolone | cytosol | - | - | -
PHTHS | S-Adenosyl-L-methionine + NADPH + Phthiodolone -> S-Adenosyl-L-homocysteine + NADP+ + Phthiocerol A | cytosol | - | - | -